AGORA2 Nigerium massiliense SIT5: Pentose phosphate pathway
Organism: Nigerium massiliense SIT5
23 reactions and 24 genes.
Reactions are grouped by the subsystem they have in other AGORA2 strains.

- ATP + 2-deoxy-D-ribose -> 2-deoxy-D-ribose 5-phosphate(2-) + ADP + proton in the cytoplasm. Deoxyribokinase (EC 2.7.1.15), encoded by BN1187_RS03685. Rhea 30874; KEGG R02750; MetaNetX MNXR97781.
- 2-deoxy-D-ribose 5-phosphate(2-) <-> Acetaldehyde + Glyceraldehyde 3-phosphate in the cytoplasm. 2-Deoxy-D-ribose-5-phosphate acetaldehyde-lyase (EC 4.1.2.4), encoded by BN1187_RS09645. MetaNetX MNXR50871.
- 2-Dehydro-3-deoxy-D-gluconate 6-phosphate <-> Glyceraldehyde 3-phosphate + Pyruvate in the cytoplasm. 2-dehydro-3-deoxy-D-gluconate-6-phosphate (EC 4.1.2.14), encoded by BN1187_RS03700 and BN1187_RS03700. MetaNetX MNXR55318.
- Glyceraldehyde 3-phosphate + Sedoheptulose 7-phosphate <-> D-Erythrose 4-phosphate + D-Fructose 6-phosphate in the cytoplasm. Transaldolase (EC 2.2.1.2), encoded by BN1187_RS10885. KEGG R01827; MetaNetX MNXR104715.
- Sedoheptulose 1,7-bisphosphate <-> Dihydroxyacetone phosphate + D-Erythrose 4-phosphate in the cytoplasm. Sedoheptulose 1,7-bisphosphate D-glyceraldehyde-3-phosphate-lyase (EC 4.1.2.13), encoded by BN1187_RS02140. MetaNetX MNXR2186.
- D-Erythrose 4-phosphate + D-xylulose 5-phosphate(2-) <-> D-Fructose 6-phosphate + Glyceraldehyde 3-phosphate in the cytoplasm. Transketolase (EC 2.2.1.1), encoded by BN1187_RS11760. KEGG R01830; MetaNetX MNXR104869.
- alpha-D-Ribose 5-phosphate + D-xylulose 5-phosphate(2-) <-> Glyceraldehyde 3-phosphate + Sedoheptulose 7-phosphate in the cytoplasm. Transketolase (EC 2.2.1.1), encoded by BN1187_RS11760. MetaNetX MNXR104868.
- beta-D-glucose 6-phosphate + Nicotinamide adenine dinucleotide phosphate <-> 6-phospho-D-glucono-1,5-lactone + proton + Nicotinamide adenine dinucleotide phosphate - reduced in the cytoplasm. beta-D-Glucose-6-phosphateNADP+ 1-oxoreductase (EC 1.1.1.49), encoded by BN1187_RS10890. MetaNetX MNXR2456.
- 6-phospho-D-glucono-1,5-lactone + Water -> 6-Phospho-D-gluconate + proton in the cytoplasm. 6-Phosphogluconolactonase (EC 3.1.1.31), encoded by BN1187_RS10900. Rhea 12559; KEGG R02035; MetaNetX MNXR102539.
- 6-Phospho-D-gluconate + Nicotinamide adenine dinucleotide phosphate -> Carbon dioxide + Nicotinamide adenine dinucleotide phosphate - reduced + D-ribulose 5-phosphate(2-) in the cytoplasm. Phosphogluconate Dehydrogenase (EC 1.1.1.351, 1.1.1.44), encoded by BN1187_RS10160. Rhea 10119; KEGG R01528; MetaNetX MNXR100389.
- D-ribulose 5-phosphate(2-) <-> D-xylulose 5-phosphate(2-) in the cytoplasm. Ribulose 5-Phosphate 3-Epimerase (EC 5.1.3.1), encoded by BN1187_RS07590. KEGG R01529; MetaNetX MNXR104083.
- hydrogenphosphate + D-xylulose 5-phosphate(2-) -> Acetyl phosphate + Glyceraldehyde 3-phosphate + Water in the cytoplasm. D-Xylulose 5-phosphate D-glyceraldehyde-3-phosphate-lyase (EC 4.1.2.22), encoded by BN1187_RS10745. MetaNetX MNXR79509.
- alpha-D-Ribose 5-phosphate <-> D-ribulose 5-phosphate(2-) in the cytoplasm. Ribose-5-Phosphate Isomerase (EC 5.3.1.6), encoded by BN1187_RS10090 or BN1187_RS00400. MetaNetX MNXR104084.
- 6-Phospho-D-gluconate + Nicotinamide adenine dinucleotide -> Carbon dioxide + Nicotinamide adenine dinucleotide - reduced + D-ribulose 5-phosphate(2-) in the cytoplasm. phosphogluconate dehydrogenase, NAD-dependent, encoded by BN1187_RS10160. MetaNetX MNXR22552.
- D-Glucose 6-phosphate + Nicotinamide adenine dinucleotide phosphate -> 6-phospho-D-glucono-1,5-lactone + proton + Nicotinamide adenine dinucleotide phosphate - reduced in the cytoplasm. glucose 6-phosphate dehydrogenase, encoded by BN1187_RS10890.
- ATP + D-gluconate -> 6-Phospho-D-gluconate + ADP + proton in the cytoplasm. gluconokinase (EC 2.7.1.12), encoded by BN1187_RS07865 or BN1187_RS04425. Rhea 19436; KEGG R01737; MetaNetX MNXR100390.
- 5-Dehydro-D-gluconate + proton + Nicotinamide adenine dinucleotide - reduced <-> L-Idonate + Nicotinamide adenine dinucleotide in the cytoplasm. L-idonate 5-dehydrogenase (EC 1.1.1.264), encoded by BN1187_RS00540. MetaNetX MNXR21918.
- 5-Dehydro-D-gluconate + proton + Nicotinamide adenine dinucleotide phosphate - reduced -> L-Idonate + Nicotinamide adenine dinucleotide phosphate in the cytoplasm. L-indonate 5-dehydrogenase (NADP) (EC 1.1.1.264), encoded by BN1187_RS00540. MetaNetX MNXR6719.
- ATP + D-ribose -> ADP + proton + alpha-D-Ribose 5-phosphate in the cytoplasm. Ribokinase (EC 2.7.1.15), encoded by BN1187_RS03685. MetaNetX MNXR103431.
- ATP + alpha-D-Ribose 5-phosphate <-> AMP + proton + 5-Phospho-alpha-D-ribose 1-diphosphate in the cytoplasm. Phosphoribosylpyrophosphate Synthetase (EC 2.7.6.1), encoded by BN1187_RS02985 or BN1187_RS02480. MetaNetX MNXR103215.
- ATP + D-ribulose -> ADP + proton + D-ribulose 5-phosphate(2-) in the cytoplasm. D-Ribulokinase (EC 2.7.1.47), encoded by BN1187_RS03020 or BN1187_RS00390.
- ATP + L-Ribulose -> ADP + proton + L-Ribulose 5-phosphate in the cytoplasm. L-ribulokinase (L-ribulose) (EC 2.7.1.16), encoded by BN1187_RS03020 or BN1187_RS00390. MetaNetX MNXR5448.
- ATP + D-xylulose -> ADP + proton + D-xylulose 5-phosphate(2-) in the cytoplasm. Xylulokinase (EC 2.7.1.17), encoded by BN1187_RS02130 or BN1187_RS10385 or BN1187_RS10255 or BN1187_RS03645. KEGG R01639; MetaNetX MNXR105255.